Organism: Petunia inflata
Source: PlantRegMap (part 2 of 2)
Method: promoter scan with the factor's binding motif, no further support

Genes with the motif in their promoter, continued:
Peinf101Scf00889g12034 Peinf101Scf00889g13027 Peinf101Scf00889g15042 Peinf101Scf00889g18036 Peinf101Scf00890g03008 Peinf101Scf00890g09019 Peinf101Scf00890g09020 Peinf101Scf00898g01016 Peinf101Scf00898g02026 Peinf101Scf00898g04045 Peinf101Scf00903g02017 Peinf101Scf00909g08007 Peinf101Scf00911g00004 Peinf101Scf00914g05023 Peinf101Scf00914g05031 Peinf101Scf00914g06021 Peinf101Scf00917g00001 Peinf101Scf00921g08007 Peinf101Scf00923g02019 Peinf101Scf00923g03009 Peinf101Scf00925g15017 Peinf101Scf00925g17011 Peinf101Scf00928g02017 Peinf101Scf00928g03012 Peinf101Scf00928g06036
Peinf101Scf00928g06047 Peinf101Scf00930g11010 Peinf101Scf00930g12026 Peinf101Scf00930g17014 Peinf101Scf00931g01013 Peinf101Scf00936g00002 Peinf101Scf00946g03006 Peinf101Scf00951g19010 Peinf101Scf00959g08016 Peinf101Scf00961g10006 Peinf101Scf00962g04037 Peinf101Scf00962g11018 Peinf101Scf00962g12003 Peinf101Scf00962g14022 Peinf101Scf00962g14028 Peinf101Scf00962g22005 Peinf101Scf00962g24037 Peinf101Scf00962t22001 Peinf101Scf00968g07019 Peinf101Scf00968g09027 Peinf101Scf00969g01022 Peinf101Scf00969g03015 Peinf101Scf00969g04019 Peinf101Scf00974g01016 Peinf101Scf00974g02018
Peinf101Scf00974g02019 Peinf101Scf00974g19008 Peinf101Scf00974g20008 Peinf101Scf00974g20012 Peinf101Scf00974g21013 Peinf101Scf00981g01019 Peinf101Scf00981g01034 Peinf101Scf00981g01039 Peinf101Scf00982g02008 Peinf101Scf00982g08033 Peinf101Scf00984g04026 Peinf101Scf00990g01012 Peinf101Scf00995g05002 Peinf101Scf00998g01016 Peinf101Scf00998g02004 Peinf101Scf01003g01009 Peinf101Scf01004g00006 Peinf101Scf01004g00009 Peinf101Scf01005g02015 Peinf101Scf01005g03020 Peinf101Scf01007g05001 Peinf101Scf01009g00008 Peinf101Scf01009g02016 Peinf101Scf01009g07007 Peinf101Scf01016g01010
Peinf101Scf01016g04015 Peinf101Scf01016g09018 Peinf101Scf01021g00004 Peinf101Scf01022g00006 Peinf101Scf01026g03013 Peinf101Scf01027g00020 Peinf101Scf01031g02001 Peinf101Scf01032g03039 Peinf101Scf01033g00010 Peinf101Scf01034g01024 Peinf101Scf01035g00028 Peinf101Scf01035g02025 Peinf101Scf01035g03004 Peinf101Scf01035g03023 Peinf101Scf01035g03024 Peinf101Scf01035g04028 Peinf101Scf01035g06002 Peinf101Scf01043g01004 Peinf101Scf01044g04060 Peinf101Scf01046g02010 Peinf101Scf01047g02017 Peinf101Scf01047g03026 Peinf101Scf01050g07013 Peinf101Scf01050g07017 Peinf101Scf01055g00007
Peinf101Scf01059g00004 Peinf101Scf01061g04011 Peinf101Scf01063g05019 Peinf101Scf01063g13015 Peinf101Scf01064g01019 Peinf101Scf01068g01016 Peinf101Scf01074g00044 Peinf101Scf01077g13018 Peinf101Scf01079g01031 Peinf101Scf01097g09019 Peinf101Scf01105g13008 Peinf101Scf01109g08012 Peinf101Scf01110g04004 Peinf101Scf01117g04024 Peinf101Scf01117g10019 Peinf101Scf01118g10008 Peinf101Scf01118g10009 Peinf101Scf01119g07014 Peinf101Scf01134g05002 Peinf101Scf01134g06001 Peinf101Scf01136g04013 Peinf101Scf01136g08019 Peinf101Scf01142g03025 Peinf101Scf01142g06036 Peinf101Scf01142g07011
Peinf101Scf01142g08036 Peinf101Scf01142g09011 Peinf101Scf01142g10011 Peinf101Scf01142g10081 Peinf101Scf01143g00012 Peinf101Scf01143g02030 Peinf101Scf01145g08012 Peinf101Scf01154g01011 Peinf101Scf01154g03026 Peinf101Scf01161g01004 Peinf101Scf01164g03017 Peinf101Scf01164g03019 Peinf101Scf01164g03025 Peinf101Scf01164g09020 Peinf101Scf01166g01006 Peinf101Scf01166g01014 Peinf101Scf01166g05016 Peinf101Scf01171g01008 Peinf101Scf01171g01023 Peinf101Scf01172g00007 Peinf101Scf01172g02015 Peinf101Scf01172g03012 Peinf101Scf01175g05005 Peinf101Scf01177g05010 Peinf101Scf01177g06003
Peinf101Scf01178g04008 Peinf101Scf01180g00016 Peinf101Scf01180g06012 Peinf101Scf01180g07004 Peinf101Scf01185g00009 Peinf101Scf01187g14008 Peinf101Scf01189g03016 Peinf101Scf01190g02004 Peinf101Scf01192g02006 Peinf101Scf01192g04009 Peinf101Scf01192g08043 Peinf101Scf01192g08053 Peinf101Scf01193g00015 Peinf101Scf01198g00028 Peinf101Scf01199g01010 Peinf101Scf01201g02010 Peinf101Scf01202g00006 Peinf101Scf01203g14012 Peinf101Scf01209g00007 Peinf101Scf01210t03001 Peinf101Scf01213g00005 Peinf101Scf01214g04043 Peinf101Scf01216g04013 Peinf101Scf01216g04016 Peinf101Scf01217g00017
Peinf101Scf01230g02049 Peinf101Scf01234g02020 Peinf101Scf01234g07038 Peinf101Scf01234g09007 Peinf101Scf01234g09040 Peinf101Scf01234g09043 Peinf101Scf01234g10007 Peinf101Scf01241g02017 Peinf101Scf01241g10004 Peinf101Scf01241g13002 Peinf101Scf01245g03020 Peinf101Scf01245g03023 Peinf101Scf01248g00004 Peinf101Scf01248g00017 Peinf101Scf01252g02023 Peinf101Scf01254g10017 Peinf101Scf01255g01006 Peinf101Scf01262g01025 Peinf101Scf01262g06014 Peinf101Scf01262g06016 Peinf101Scf01262g06017 Peinf101Scf01270g02040 Peinf101Scf01271g02042 Peinf101Scf01271g03007 Peinf101Scf01271g03042
Peinf101Scf01271g06036 Peinf101Scf01271g08029 Peinf101Scf01272g04042 Peinf101Scf01278g09005 Peinf101Scf01278g09052 Peinf101Scf01278g09073 Peinf101Scf01279g04001 Peinf101Scf01281g01001 Peinf101Scf01282g01004 Peinf101Scf01282g02034 Peinf101Scf01291g00018 Peinf101Scf01292g02001 Peinf101Scf01292g04016 Peinf101Scf01294g02073 Peinf101Scf01294g03014 Peinf101Scf01294g05035 Peinf101Scf01295g00018 Peinf101Scf01302g02005 Peinf101Scf01307g03011 Peinf101Scf01307g10025 Peinf101Scf01310g01017 Peinf101Scf01317g02020 Peinf101Scf01317g02034 Peinf101Scf01317g04071 Peinf101Scf01317g05004
Peinf101Scf01317g10024 Peinf101Scf01317g11023 Peinf101Scf01318g01004 Peinf101Scf01318g10016 Peinf101Scf01320g04010 Peinf101Scf01326g03006 Peinf101Scf01326t07001 Peinf101Scf01329g01002 Peinf101Scf01329g12031 Peinf101Scf01331g00006 Peinf101Scf01335g00002 Peinf101Scf01343g00009 Peinf101Scf01347g02015 Peinf101Scf01347g02016 Peinf101Scf01348g03021 Peinf101Scf01349g01002 Peinf101Scf01349g01010 Peinf101Scf01349g06005 Peinf101Scf01353g00004 Peinf101Scf01353g02037 Peinf101Scf01353g02043 Peinf101Scf01355g01002 Peinf101Scf01355g03001 Peinf101Scf01357g00002 Peinf101Scf01357g00007
Peinf101Scf01358g00004 Peinf101Scf01359g00007 Peinf101Scf01361g00012 Peinf101Scf01365g02026 Peinf101Scf01368g02017 Peinf101Scf01380g04031 Peinf101Scf01380g04034 Peinf101Scf01380g08008 Peinf101Scf01380g08045 Peinf101Scf01380g08046 Peinf101Scf01380g08064 Peinf101Scf01393g01001 Peinf101Scf01393g02013 Peinf101Scf01393g02014 Peinf101Scf01393g03010 Peinf101Scf01402g05001 Peinf101Scf01416g01004 Peinf101Scf01416g01007 Peinf101Scf01416g01016 Peinf101Scf01416g01031 Peinf101Scf01416g02002 Peinf101Scf01416g02025 Peinf101Scf01418g03021 Peinf101Scf01427g06032 Peinf101Scf01430g00023
Peinf101Scf01432g02010 Peinf101Scf01436g01031 Peinf101Scf01436g07025 Peinf101Scf01436g11020 Peinf101Scf01436g12006 Peinf101Scf01436g12036 Peinf101Scf01438g00001 Peinf101Scf01438g01013 Peinf101Scf01439g00011 Peinf101Scf01439g00018 Peinf101Scf01452g00011 Peinf101Scf01452g09003 Peinf101Scf01452g09007 Peinf101Scf01452g09016 Peinf101Scf01452g15020 Peinf101Scf01464g00023 Peinf101Scf01466g01027 Peinf101Scf01467g00017 Peinf101Scf01468g01018 Peinf101Scf01468g02010 Peinf101Scf01468g03004 Peinf101Scf01468g04042 Peinf101Scf01468g04055 Peinf101Scf01468g05037 Peinf101Scf01468g07030
Peinf101Scf01468g08031 Peinf101Scf01468g08055 Peinf101Scf01471g00010 Peinf101Scf01474g01007 Peinf101Scf01480g11021 Peinf101Scf01482g01014 Peinf101Scf01482g02025 Peinf101Scf01482g03028 Peinf101Scf01482g07025 Peinf101Scf01482g09022 Peinf101Scf01482g12003 Peinf101Scf01482g12019 Peinf101Scf01482g15032 Peinf101Scf01487g01012 Peinf101Scf01495g00027 Peinf101Scf01502g02014 Peinf101Scf01503g01014 Peinf101Scf01519g04010 Peinf101Scf01520g01024 Peinf101Scf01533g00014 Peinf101Scf01533g03020 Peinf101Scf01537g01004 Peinf101Scf01543g00033 Peinf101Scf01543g00035 Peinf101Scf01553g00012
Peinf101Scf01553g01014 Peinf101Scf01554g00007 Peinf101Scf01556g00020 Peinf101Scf01556g08048 Peinf101Scf01564g00018 Peinf101Scf01565g00013 Peinf101Scf01577g02005 Peinf101Scf01580g02006 Peinf101Scf01590g01001 Peinf101Scf01605g00013 Peinf101Scf01605g02012 Peinf101Scf01611g02006 Peinf101Scf01620g00022 Peinf101Scf01622g00025 Peinf101Scf01622g00029 Peinf101Scf01624g00001 Peinf101Scf01626g05014 Peinf101Scf01632g02013 Peinf101Scf01632g05001 Peinf101Scf01632g05034 Peinf101Scf01633g01027 Peinf101Scf01633g02032 Peinf101Scf01633g02037 Peinf101Scf01633g03027 Peinf101Scf01633g04034
Peinf101Scf01633g08028 Peinf101Scf01633g09044 Peinf101Scf01633g10035 Peinf101Scf01633g11002 Peinf101Scf01636g00011 Peinf101Scf01642g01026 Peinf101Scf01642g05016 Peinf101Scf01645g01031 Peinf101Scf01648g06002 Peinf101Scf01648g06004 Peinf101Scf01651g00005 Peinf101Scf01659g02030 Peinf101Scf01663g01026 Peinf101Scf01668g00019 Peinf101Scf01670g00010 Peinf101Scf01671g01012 Peinf101Scf01673g00011 Peinf101Scf01673g05013 Peinf101Scf01673t03001 Peinf101Scf01676g02015 Peinf101Scf01680g00015 Peinf101Scf01689g00017 Peinf101Scf01691g03012 Peinf101Scf01693g00004 Peinf101Scf01709g02018
Peinf101Scf01710g00015 Peinf101Scf01724g04009 Peinf101Scf01734g04036 Peinf101Scf01734g05025 Peinf101Scf01734g06072 Peinf101Scf01737g03038 Peinf101Scf01738g04010 Peinf101Scf01739g00002 Peinf101Scf01740g00004 Peinf101Scf01740g04002 Peinf101Scf01748g00003 Peinf101Scf01748g00021 Peinf101Scf01768g00040 Peinf101Scf01775g00002 Peinf101Scf01775g00024 Peinf101Scf01775g00026 Peinf101Scf01775g02020 Peinf101Scf01775g02026 Peinf101Scf01775g06031 Peinf101Scf01775g07010 Peinf101Scf01777g01018 Peinf101Scf01784g00006 Peinf101Scf01786g02026 Peinf101Scf01786g06009 Peinf101Scf01786g09065
Peinf101Scf01786g09067 Peinf101Scf01793g00007 Peinf101Scf01794g03001 Peinf101Scf01794g05022 Peinf101Scf01794g16014 Peinf101Scf01815g01020 Peinf101Scf01817g00006 Peinf101Scf01833g00013 Peinf101Scf01844g05030 Peinf101Scf01850g00018 Peinf101Scf01853g01003 Peinf101Scf01853g03033 Peinf101Scf01853g04006 Peinf101Scf01853g05028 Peinf101Scf01860g00002 Peinf101Scf01862g00021 Peinf101Scf01863g00020 Peinf101Scf01875g03012 Peinf101Scf01878g05024 Peinf101Scf01887g00010 Peinf101Scf01889g02039 Peinf101Scf01889g03034 Peinf101Scf01889g03042 Peinf101Scf01889g04033 Peinf101Scf01889g06004
Peinf101Scf01889g06012 Peinf101Scf01889g09005 Peinf101Scf01889g09009 Peinf101Scf01889g09044 Peinf101Scf01889g10030 Peinf101Scf01903g00020 Peinf101Scf01917g00011 Peinf101Scf01933g01024 Peinf101Scf01933g03003 Peinf101Scf01933g04010 Peinf101Scf01933g05014 Peinf101Scf01933g06029 Peinf101Scf01957g01013 Peinf101Scf01960g00027 Peinf101Scf01964g01035 Peinf101Scf01964g01043 Peinf101Scf01969g01039 Peinf101Scf01969g05004 Peinf101Scf01969g05037 Peinf101Scf01969g06037 Peinf101Scf01975g00003 Peinf101Scf01982g03010 Peinf101Scf01985g03006 Peinf101Scf01985g03023 Peinf101Scf01996g00012
Peinf101Scf01997g03024 Peinf101Scf02008g01026 Peinf101Scf02008g03020 Peinf101Scf02016g01015 Peinf101Scf02016g03001 Peinf101Scf02016g05006 Peinf101Scf02016g05049 Peinf101Scf02017g00014 Peinf101Scf02017g01069 Peinf101Scf02042g00017 Peinf101Scf02053g00008 Peinf101Scf02055g00014 Peinf101Scf02087g00033 Peinf101Scf02089g00005 Peinf101Scf02091g01024 Peinf101Scf02106g00003 Peinf101Scf02108g00003 Peinf101Scf02115g00032 Peinf101Scf02122g00020 Peinf101Scf02135g03029 Peinf101Scf02138g01027 Peinf101Scf02138g01029 Peinf101Scf02138g02038 Peinf101Scf02141g00028 Peinf101Scf02141g00032
Peinf101Scf02141g00041 Peinf101Scf02157g00015 Peinf101Scf02160g03024 Peinf101Scf02166g00009 Peinf101Scf02177g00019 Peinf101Scf02180g00005 Peinf101Scf02184g00001 Peinf101Scf02191g00003 Peinf101Scf02199g00008 Peinf101Scf02204g01011 Peinf101Scf02206g02013 Peinf101Scf02206g03017 Peinf101Scf02224g01013 Peinf101Scf02235g08006 Peinf101Scf02239g00015 Peinf101Scf02240g00002 Peinf101Scf02242g00002 Peinf101Scf02246g01012 Peinf101Scf02246g01013 Peinf101Scf02251g03003 Peinf101Scf02251g03004 Peinf101Scf02255g00026 Peinf101Scf02268g00011 Peinf101Scf02272g00006 Peinf101Scf02272g00040
Peinf101Scf02279g01030 Peinf101Scf02279g03028 Peinf101Scf02288g00010 Peinf101Scf02288g02005 Peinf101Scf02292g05001 Peinf101Scf02312g01054 Peinf101Scf02312g02018 Peinf101Scf02316g00011 Peinf101Scf02317g00014 Peinf101Scf02318g03030 Peinf101Scf02318g04024 Peinf101Scf02318g04031 Peinf101Scf02318g06042 Peinf101Scf02318g11021 Peinf101Scf02318g11053 Peinf101Scf02318g11061 Peinf101Scf02323g00008 Peinf101Scf02323g00009 Peinf101Scf02326g00026 Peinf101Scf02332g03023 Peinf101Scf02332g04011 Peinf101Scf02347g01019 Peinf101Scf02353g01004 Peinf101Scf02357g00017 Peinf101Scf02360g00021
Peinf101Scf02365g00030 Peinf101Scf02382g02043 Peinf101Scf02382g03038 Peinf101Scf02382g03061 Peinf101Scf02382g06036 Peinf101Scf02382g09075 Peinf101Scf02395g01001 Peinf101Scf02395g02048 Peinf101Scf02395g02053 Peinf101Scf02409g00027 Peinf101Scf02418g00004 Peinf101Scf02428g00015 Peinf101Scf02432g01005 Peinf101Scf02446g01014 Peinf101Scf02451g00016 Peinf101Scf02456g00012 Peinf101Scf02470g01035 Peinf101Scf02474g00002 Peinf101Scf02495g00004 Peinf101Scf02501g00013 Peinf101Scf02501g01015 Peinf101Scf02502g00010 Peinf101Scf02502g02031 Peinf101Scf02506g00030 Peinf101Scf02507g00013
Peinf101Scf02518g00029 Peinf101Scf02522g00008 Peinf101Scf02523g01004 Peinf101Scf02537g00026 Peinf101Scf02569g03023 Peinf101Scf02571g01010 Peinf101Scf02571g02006 Peinf101Scf02573g03015 Peinf101Scf02582g00030 Peinf101Scf02587g00002 Peinf101Scf02591g00040 Peinf101Scf02593g00018 Peinf101Scf02599g00010 Peinf101Scf02602g01005 Peinf101Scf02602g02040 Peinf101Scf02612g01020 Peinf101Scf02627g00008 Peinf101Scf02631g03012 Peinf101Scf02633g02004 Peinf101Scf02647g01014 Peinf101Scf02647g01016 Peinf101Scf02670g00006 Peinf101Scf02670g00024 Peinf101Scf02681g00018 Peinf101Scf02687g00045
Peinf101Scf02695g02025 Peinf101Scf02697g00012 Peinf101Scf02701g02009 Peinf101Scf02704g00004 Peinf101Scf02707g00028 Peinf101Scf02710g01051 Peinf101Scf02712g01014 Peinf101Scf02715g00030 Peinf101Scf02715g00033 Peinf101Scf02720g00018 Peinf101Scf02740g00002 Peinf101Scf02748g00002 Peinf101Scf02749g00004 Peinf101Scf02757g00028 Peinf101Scf02757g00031 Peinf101Scf02757g02002 Peinf101Scf02757g03026 Peinf101Scf02757g03069 Peinf101Scf02770g02013 Peinf101Scf02774g01017 Peinf101Scf02786g01039 Peinf101Scf02793g00023 Peinf101Scf02824g00003 Peinf101Scf02842g00007 Peinf101Scf02851g00017
Peinf101Scf02857g00010 Peinf101Scf02868g00006 Peinf101Scf02877g00036 Peinf101Scf02877g01052 Peinf101Scf02906g00010 Peinf101Scf02936g00010 Peinf101Scf02958g00002 Peinf101Scf02958g00004 Peinf101Scf02980g00009 Peinf101Scf02985g01015 Peinf101Scf02989g00010 Peinf101Scf03005g07040 Peinf101Scf03018g00006 Peinf101Scf03026g00005 Peinf101Scf03039g00009 Peinf101Scf03039g03015 Peinf101Scf03039g05035 Peinf101Scf03063g00014 Peinf101Scf03112g00032 Peinf101Scf03119g00011 Peinf101Scf03221g00008 Peinf101Scf03221g00022 Peinf101Scf03225g00005 Peinf101Scf03230g00010 Peinf101Scf03230g00026
Peinf101Scf03291g01016 Peinf101Scf03307g00025 Peinf101Scf03307g00040 Peinf101Scf03311g00018 Peinf101Scf03315g00012 Peinf101Scf03315g00013 Peinf101Scf03331g00008 Peinf101Scf03358g00003 Peinf101Scf03408g00003 Peinf101Scf03436g00006 Peinf101Scf03436g00014 Peinf101Scf03438g00042 Peinf101Scf03443g01026 Peinf101Scf03448g00019 Peinf101Scf03459g00021 Peinf101Scf03469g00017 Peinf101Scf03482g00010 Peinf101Scf03511g00011 Peinf101Scf03526g00030 Peinf101Scf03526g04035 Peinf101Scf03530g00007 Peinf101Scf03539g00044 Peinf101Scf03556g00038 Peinf101Scf03573g00003 Peinf101Scf03598g00016
Peinf101Scf03604g00020 Peinf101Scf03615g00003 Peinf101Scf03618g00004 Peinf101Scf03634g00006 Peinf101Scf03641g00013 Peinf101Scf03643g00029 Peinf101Scf03656g00025 Peinf101Scf03661g00019 Peinf101Scf03679g01004 Peinf101Scf03679g03004 Peinf101Scf03679g03029 Peinf101Scf03679g04040 Peinf101Scf03679t04001 Peinf101Scf03699g00009 Peinf101Scf03700g00005 Peinf101Scf03700g00022 Peinf101Scf03701g00019 Peinf101Scf03714g00018 Peinf101Scf03731g00040 Peinf101Scf03747g00016 Peinf101Scf03752g00007 Peinf101Scf03752g00022 Peinf101Scf03752g00025 Peinf101Scf03777g00012 Peinf101Scf03806g00038
Peinf101Scf03807g00001 Peinf101Scf03816g00033 Peinf101Scf03823g00004 Peinf101Scf03845g00014 Peinf101Scf03855g00041 Peinf101Scf03887g00006 Peinf101Scf03888g00009 Peinf101Scf03898g00014 Peinf101Scf03927g00004 Peinf101Scf03942g00008 Peinf101Scf03994g02012 Peinf101Scf03994g02013 Peinf101Scf03994g03003 Peinf101Scf03994g03026 Peinf101Scf03995g00015 Peinf101Scf04017g01059 Peinf101Scf04017g01077 Peinf101Scf04019g00005 Peinf101Scf04025g00034 Peinf101Scf04025g00041 Peinf101Scf04030g00015 Peinf101Scf04051g00006 Peinf101Scf04072g01027 Peinf101Scf04080g00003 Peinf101Scf04098g00010
Peinf101Scf04103g00005 Peinf101Scf04194g00006 Peinf101Scf04203g00006 Peinf101Scf04208g01005 Peinf101Scf04218g01020 Peinf101Scf04218g01028 Peinf101Scf04218g02023 Peinf101Scf04218g02024 Peinf101Scf04235g00008 Peinf101Scf04241g00013 Peinf101Scf04328g00021 Peinf101Scf04339g00005 Peinf101Scf04380g00008 Peinf101Scf04403g00027 Peinf101Scf04403g02009 Peinf101Scf04403g03069 Peinf101Scf04495g00034 Peinf101Scf04503g00013 Peinf101Scf04519g01022 Peinf101Scf04526g00013 Peinf101Scf04556g00009 Peinf101Scf04562g00024 Peinf101Scf04562g00034 Peinf101Scf04564g00006 Peinf101Scf04682g00014
Peinf101Scf04686g00019 Peinf101Scf04749g00003 Peinf101Scf04822g00017 Peinf101Scf04823g00001 Peinf101Scf04825g00005 Peinf101Scf04861g00002 Peinf101Scf04861g00003 Peinf101Scf04883g00009 Peinf101Scf04890g00015 Peinf101Scf04926g00024 Peinf101Scf04943g00010 Peinf101Scf04950g00003 Peinf101Scf05020g00003 Peinf101Scf05020g00014 Peinf101Scf05069g00003 Peinf101Scf05095g01031 Peinf101Scf05096g00020 Peinf101Scf05096g00029 Peinf101Scf05132g00012 Peinf101Scf05146g00012 Peinf101Scf05154g00001 Peinf101Scf05184g00014 Peinf101Scf05184g00015 Peinf101Scf05229g00002 Peinf101Scf05251g00009
Peinf101Scf05332g00015 Peinf101Scf05363g00062 Peinf101Scf05410g00028 Peinf101Scf05489g00012 Peinf101Scf05495g00050 Peinf101Scf05561g00003 Peinf101Scf05569g00022 Peinf101Scf05621g00005 Peinf101Scf05758g00007 Peinf101Scf05856g00011 Peinf101Scf05858g00007 Peinf101Scf05866g00012 Peinf101Scf05888g00050 Peinf101Scf05953g00011 Peinf101Scf05961g00008 Peinf101Scf05995g00009 Peinf101Scf06079g00001 Peinf101Scf06079g00013 Peinf101Scf06086g00019 Peinf101Scf06086g00026 Peinf101Scf06158g00002 Peinf101Scf06213g00003 Peinf101Scf06232g00011 Peinf101Scf06396g00015 Peinf101Scf06396g00018
Peinf101Scf06396g00021 Peinf101Scf06431g00006 Peinf101Scf06501g00008 Peinf101Scf06540g00015 Peinf101Scf06565g00012 Peinf101Scf06604g00014 Peinf101Scf06728g00010 Peinf101Scf06729g00009 Peinf101Scf06747g00016 Peinf101Scf06792g00004 Peinf101Scf06809g00013 Peinf101Scf06810g00017 Peinf101Scf06810g00026 Peinf101Scf06832g00002 Peinf101Scf06916g00027 Peinf101Scf06979g00009 Peinf101Scf07065g00003 Peinf101Scf07115g00020 Peinf101Scf07160g00010 Peinf101Scf07184g00013 Peinf101Scf07239g00025 Peinf101Scf07265g00016 Peinf101Scf07318g00012 Peinf101Scf07448g00008 Peinf101Scf07754g00005
Peinf101Scf07842g00001 Peinf101Scf08004g00010 Peinf101Scf08155g00008 Peinf101Scf08155g00017 Peinf101Scf08693g00024 Peinf101Scf08787g00001 Peinf101Scf08813g00003 Peinf101Scf08938g00001 Peinf101Scf09139t00001 Peinf101Scf09246g00003 Peinf101Scf09265g00007 Peinf101Scf09393g00003 Peinf101Scf09470g00001 Peinf101Scf09667g00009 Peinf101Scf09857g00003 Peinf101Scf09944g00004 Peinf101Scf10361g00002 Peinf101Scf10927g00008 Peinf101Scf11273g00005 Peinf101Scf11322g00023 Peinf101Scf11394g00009 Peinf101Scf11786g00004 Peinf101Scf11799g00003 Peinf101Scf11821g00012 Peinf101Scf11821g00013
Peinf101Scf12314g00002 Peinf101Scf13164g00004 Peinf101Scf14222g00006 Peinf101Scf15037g00001 Peinf101Scf15312g00001 Peinf101Scf15948g00001 Peinf101Scf16391g00004 Peinf101Scf16391g00006 Peinf101Scf16890g00003 Peinf101Scf18795g00004 Peinf101Scf19640g00001 Peinf101Scf20162t00001 Peinf101Scf20297g00002

Regulon: Peinf101Scf01281g01001 targets
